Organism: Sulfurimonas crateris. Proteins placed by automatic annotation (unreviewed entries).

Sub-pathway: dimethylallyl diphosphate from (2E)-4-hydroxy-3-methylbutenyl diphosphate
Step 1 of 1: 4-hydroxy-3-methylbut-2-enyl diphosphate reductase (EC 1.17.7.4). Genes: ispH (FCU45_03425, A0A4U2Z7T6)
  isopentenyl diphosphate + 2 oxidized [2Fe-2S]-[ferredoxin] + H2O = (2E)-4-hydroxy-3-methylbut-2-enyl diphosphate + 2 reduced [2Fe-2S]-[ferredoxin] + 2 H(+) [RHEA:24488]
  dimethylallyl diphosphate + 2 oxidized [2Fe-2S]-[ferredoxin] + H2O = (2E)-4-hydroxy-3-methylbut-2-enyl diphosphate + 2 reduced [2Fe-2S]-[ferredoxin] + 2 H(+) [RHEA:24825]

Pathway: dimethylallyl diphosphate biosynthesis (isoprenoid biosynthesis) in Sulfurimonas crateris.
